Glycolysis in Candidatus Babela massiliensis 673862

Genome GCF_000513475.1 (Other_Bacteria); 5 of 18 orthologous groups present.

- Pgi, Glucose-6-phosphate isomerase (COG0166; EC 5.3.1.9): BABL1_RS02485 (WP_023791950.1, 448 aa)
  alpha-D-glucose 6-phosphate = beta-D-fructose 6-phosphate
- RbsK, 6-phosphofructokinase, ribokinase family (COG0524; EC 2.7.1.11): BABL1_RS03355 (WP_023792397.1, 366 aa)
  beta-D-fructose 6-phosphate + ATP = beta-D-fructose 1,6-bisphosphate + ADP + H(+)
- FbaB, Fructose bisphosphate aldolase, class IA (COG1830; EC 4.1.2.13): BABL1_RS04275 (WP_023792851.1, 304 aa)
  beta-D-fructose 1,6-bisphosphate = D-glyceraldehyde 3-phosphate + dihydroxyacetone phosphate
- TpiA, Triosephosphate isomerase (COG0149; EC 5.3.1.1): BABL1_RS03505 (WP_023792476.1, 254 aa)
  D-glyceraldehyde 3-phosphate = dihydroxyacetone phosphate
- Eno, Enolase (COG0148; EC 4.2.1.11): BABL1_RS03070 (WP_023792258.1, 417 aa)
  (2R)-2-phosphoglycerate = phosphoenolpyruvate + H2O
Not found in this genome: Glk (COG0837), Hxk (COG5026), OxdD (COG2140), PfkA (COG0205), Pfk2 (COG4809), Fba (COG0191), Fba1 (COG3588), GapA (COG0057), Pgk (COG0126), GpmA (COG0588), GpmI (COG0696), ApgM (COG3635), PykF (COG0469)
